Pathway: Methane metabolism - Raja brachyura (blonde ray)
KEGG pathway rbra00680
Organism: Raja brachyura (blonde ray)
Projected from a reference pathway through KEGG orthologs, so not all of it need apply to this organism.
Only part of this genome's gene assignments is listed here.
Class: Metabolism > Energy metabolism

Methane is metabolized principally by methanotrophs and methanogens in the global carbon cycle. Methanotrophs consume methane as the only source of carbon, while methanogens produce methane as a metabolic byproduct. Methylotrophs, which are microorganisms that can obtain energy for growth by oxidizing one-carbon compounds, such as methanol and methane, are situated between methanotrophs and methanogens. Methanogens can obtain energy for growth by converting a limited number of substrates to methane under anaerobic conditions. Three types of methanogenic pathways are known: CO2 to methane, methanol to methane, and acetate to methane. Methanogens use 2-mercaptoethanesulfonate (CoM; coenzyme M) as the terminal methyl carrier in methanogenesis and have four enzymes for CoM biosynthesis. Coenzyme B-Coenzyme M heterodisulfide reductase (Hdr), requiring for the final reaction steps of methanogenic pathway, is divided into two types: cytoplasmic HdrABC in most methanogens and membrane-bound HdrED in Methanosarcina species. In methanotrophs and methyltrophs methane is oxidized to form formaldehyde, which is at the diverging point for further oxidation to CO2 for energy source and assimilation for biosynthesis. There are three pathways that convert formaldehyde to C2 or C3 compounds: serine pathway, ribulose monophosphate pathway, and xylulose monophosphate pathway. The first two pathways are found in prokaryotes and the third is found in yeast. As a special case of methylotrophs, various amines can be used as carbon sources in trimethylamine metabolism.

Reactions:
- Acetate <=> Acetyl-CoA. ATP + Acetate + CoA <=> AMP + Diphosphate + Acetyl-CoA (R00235, EC 6.2.1.1). Catalysed by acetyl-CoA synthetase: acss2 (145378345).
- Glycerone phosphate <=> D-Fructose 1,6-bisphosphate. D-Fructose 1,6-bisphosphate <=> Glycerone phosphate + D-Glyceraldehyde 3-phosphate (R01068, EC 4.1.2.13). Catalysed by fructose-bisphosphate aldolase, class I: LOC145380681 (145380681).
- 2-Phospho-D-glycerate <=> 3-Phospho-D-glycerate (R01518, EC 5.4.2.11). Catalysed by 2,3-bisphosphoglycerate-dependent phosphoglycerate mutase: pgam1b (145374593), LOC145384219 (145384219).
